EMBL GEMs Virgibacillus pantothenticus DSM 26: Membrane bioenergetics
Organism: Virgibacillus pantothenticus DSM 26
5 reactions and 12 genes.
The model file names no subsystems; reactions are grouped by the subsystem or pathway that their identifiers have in BiGG, VMH, KEGG or MetaCyc, so a group may be only a fragment of its pathway.

1. FMN reductase  NADPH dependent
   FMN + H+ + Nicotinamide adenine dinucleotide phosphate - reduced -> Nicotinamide adenine dinucleotide phosphate + Flavin mononucleotide reduced  (cytosol)
   Genes: nfsA [WP_050352576_1]

2. Menaquinol oxidase  71 protons
   2 H+ [cytosol] + 0.5 O2 [cytosol] + Menaquinol 7 [cytosol] -> H2O [cytosol] + 2 H+ [extracellular space] + Menaquinone 7 [cytosol]
   Genes: cydB [WP_050350092_1] and KBP50_RS03940 [WP_050350093_1]

3. NADH dehydrogenase  Menaquinone 7  no proton
   H+ + Nicotinamide adenine dinucleotide - reduced + Menaquinone 7 -> Nicotinamide adenine dinucleotide + Menaquinol 7  (cytosol)
   Genes: KBP50_RS20570 [WP_050351162_1] or KBP50_RS10740 [WP_050352560_1]

4. Menauinol oxidase  72 protons
   4 H+ [cytosol] + 0.5 O2 [cytosol] + Menaquinol 7 [cytosol] -> H2O [cytosol] + 4 H+ [extracellular space] + Menaquinone 7 [cytosol]
   Genes: qoxA [WP_050349908_1] and qoxB [WP_050349909_1] and qoxC [WP_050349910_1] and qoxD [WP_050349911_1]

5. Nitrate reductase
   2 H+ [cytosol] + Nitrate [cytosol] + Menaquinol 7 [cytosol] -> H2O [cytosol] + Nitrite [cytosol] + 2 H+ [extracellular space] + Menaquinone 7 [cytosol]
   Genes: KBP50_RS02460 [WP_050349825_1] and narH [WP_050349826_1] and narJ [WP_050349827_1]